Organism: Brachypodium distachyon
Source: MapMan bin assignment (PLAZA 5.0)

Genes assigned to this bin (1):
- LOC100838319 (inositol polyphosphate multikinase IPK2)

MapMan bin: Multi-process regulation > phosphatidylinositol and inositol phosphate system > biosynthesis > inositol phosphate kinase activities > inositol polyphosphate multikinase (IPK2)
Identifier: 27.5.1.5.2
Parent bin: Multi-process regulation > phosphatidylinositol and inositol phosphate system > biosynthesis > inositol phosphate kinase activities
